One subsystem of ecModel_batch_improved (Yeast-Species-GEMs, ec_Zygosaccharomyces_rouxii_GEM), a genome-scale metabolic model of Zygosaccharomyces rouxii: 18 reactions and 3 genes.

1. choline phosphate cytididyltransferase, EC 2.7.7.15
   choline phosphate + CTP + H+ -> CDP-choline + diphosphate  (cytoplasm)
   Genes: C5E0C6_ZYGRC

2. phosphoethanolamine cytidyltransferase, EC 2.7.7.14
   CTP + H+ + O-phosphoethanolamine -> CDP-ethanolamine + diphosphate  (cytoplasm)
   Genes: C5E0A5_ZYGRC

3. ethanolaminephosphotransferase (1-16:0, 2-16:1), ER membrane, EC 2.7.8.1, 2.7.8.2
   diglyceride (1-16:0, 2-16:1) + CDP-ethanolamine -> H+ + CMP + phosphatidylethanolamine (1-16:0, 2-16:1)  (endoplasmic reticulum membrane)
   Genes: C5DZP8_ZYGRC

4. ethanolaminephosphotransferase (1-16:1, 2-16:1), ER membrane, EC 2.7.8.1, 2.7.8.2
   diglyceride (1-16:1, 2-16:1) + CDP-ethanolamine -> H+ + CMP + phosphatidylethanolamine (1-16:1, 2-16:1)  (endoplasmic reticulum membrane)
   Genes: C5DZP8_ZYGRC

5. ethanolaminephosphotransferase (1-18:0, 2-16:1), ER membrane, EC 2.7.8.1, 2.7.8.2
   diglyceride (1-18:0, 2-16:1) + CDP-ethanolamine -> H+ + CMP + phosphatidylethanolamine (1-18:0, 2-16:1)  (endoplasmic reticulum membrane)
   Genes: C5DZP8_ZYGRC

6. ethanolaminephosphotransferase (1-18:1, 2-16:1), ER membrane, EC 2.7.8.1, 2.7.8.2
   diglyceride (1-18:1, 2-16:1) + CDP-ethanolamine -> H+ + CMP + phosphatidylethanolamine (1-18:1, 2-16:1)  (endoplasmic reticulum membrane)
   Genes: C5DZP8_ZYGRC

7. ethanolaminephosphotransferase (1-16:0, 2-18:1), ER membrane, EC 2.7.8.1, 2.7.8.2
   diglyceride (1-16:0, 2-18:1) + CDP-ethanolamine -> H+ + CMP + phosphatidylethanolamine (1-16:0, 2-18:1)  (endoplasmic reticulum membrane)
   Genes: C5DZP8_ZYGRC

8. ethanolaminephosphotransferase (1-16:1, 2-18:1), ER membrane, EC 2.7.8.1, 2.7.8.2
   diglyceride (1-16:1, 2-18:1) + CDP-ethanolamine -> H+ + CMP + phosphatidylethanolamine (1-16:1, 2-18:1)  (endoplasmic reticulum membrane)
   Genes: C5DZP8_ZYGRC

9. ethanolaminephosphotransferase (1-18:0, 2-18:1), ER membrane, EC 2.7.8.1, 2.7.8.2
   diglyceride (1-18:0, 2-18:1) + CDP-ethanolamine -> H+ + CMP + phosphatidylethanolamine (1-18:0, 2-18:1)  (endoplasmic reticulum membrane)
   Genes: C5DZP8_ZYGRC

10. ethanolaminephosphotransferase (1-18:1, 2-18:1), ER membrane, EC 2.7.8.1, 2.7.8.2
   diglyceride (1-18:1, 2-18:1) + CDP-ethanolamine -> H+ + CMP + phosphatidylethanolamine (1-18:1, 2-18:1)  (endoplasmic reticulum membrane)
   Genes: C5DZP8_ZYGRC

11. cholinephosphotransferase (1-16:0, 2-16:1), ER membrane, EC 2.7.8.1, 2.7.8.2
   diglyceride (1-16:0, 2-16:1) + CDP-choline -> H+ + CMP + phosphatidylcholine (1-16:0, 2-16:1)  (endoplasmic reticulum membrane)
   Genes: C5DZP8_ZYGRC

12. cholinephosphotransferase (1-16:1, 2-16:1), ER membrane, EC 2.7.8.1, 2.7.8.2
   diglyceride (1-16:1, 2-16:1) + CDP-choline -> H+ + CMP + phosphatidylcholine (1-16:1, 2-16:1)  (endoplasmic reticulum membrane)
   Genes: C5DZP8_ZYGRC

13. cholinephosphotransferase (1-18:0, 2-16:1), ER membrane, EC 2.7.8.1, 2.7.8.2
   diglyceride (1-18:0, 2-16:1) + CDP-choline -> H+ + CMP + phosphatidylcholine (1-18:0, 2-16:1)  (endoplasmic reticulum membrane)
   Genes: C5DZP8_ZYGRC

14. cholinephosphotransferase (1-18:1, 2-16:1), ER membrane, EC 2.7.8.1, 2.7.8.2
   diglyceride (1-18:1, 2-16:1) + CDP-choline -> H+ + CMP + phosphatidylcholine (1-18:1, 2-16:1)  (endoplasmic reticulum membrane)
   Genes: C5DZP8_ZYGRC

15. cholinephosphotransferase (1-16:0, 2-18:1), ER membrane, EC 2.7.8.1, 2.7.8.2
   diglyceride (1-16:0, 2-18:1) + CDP-choline -> H+ + CMP + phosphatidylcholine (1-16:0, 2-18:1)  (endoplasmic reticulum membrane)
   Genes: C5DZP8_ZYGRC

16. cholinephosphotransferase (1-16:1, 2-18:1), ER membrane, EC 2.7.8.1, 2.7.8.2
   diglyceride (1-16:1, 2-18:1) + CDP-choline -> H+ + CMP + phosphatidylcholine (1-16:1, 2-18:1)  (endoplasmic reticulum membrane)
   Genes: C5DZP8_ZYGRC

17. cholinephosphotransferase (1-18:0, 2-18:1), ER membrane, EC 2.7.8.1, 2.7.8.2
   diglyceride (1-18:0, 2-18:1) + CDP-choline -> H+ + CMP + phosphatidylcholine (1-18:0, 2-18:1)  (endoplasmic reticulum membrane)
   Genes: C5DZP8_ZYGRC

18. cholinephosphotransferase (1-18:1, 2-18:1), ER membrane, EC 2.7.8.1, 2.7.8.2
   diglyceride (1-18:1, 2-18:1) + CDP-choline -> H+ + CMP + phosphatidylcholine (1-18:1, 2-18:1)  (endoplasmic reticulum membrane)
   Genes: C5DZP8_ZYGRC

Subsystem: Phosphonate and phosphinate metabolism